A KEGG organism pathway
Organism: Salipaludibacillus sp. LMS25 (Prokaryotes > Bacteria > Bacilli > Salipaludibacillus)
Projected from a reference pathway through KEGG orthologs, so not all of it need apply to this organism.

Reaction sequence 1:
(1) L-Aspartate => 4-Phospho-L-aspartate. ATP + L-Aspartate <=> ADP + 4-Phospho-L-aspartate (R00480, EC 2.7.2.4). Catalysed by aspartate kinase: dapG (MM221_00115), MM221_02825, MM221_07565.
(2) 4-Phospho-L-aspartate => L-Aspartate 4-semialdehyde. L-Aspartate 4-semialdehyde + Orthophosphate + NADP+ <=> 4-Phospho-L-aspartate + NADPH + H+ (R02291, EC 1.2.1.11). Catalysed by aspartate-semialdehyde dehydrogenase: asd (MM221_00120).
(3) L-Aspartate 4-semialdehyde <=> L-Homoserine. L-Homoserine + NAD+ <=> L-Aspartate 4-semialdehyde + NADH + H+ (R01773, EC 1.1.1.3). Catalysed by homoserine dehydrogenase: MM221_03905, MM221_07485. Alternatively: L-Homoserine + NADP+ <=> L-Aspartate 4-semialdehyde + NADPH + H+ (R01775, EC 1.1.1.3). Catalysed by homoserine dehydrogenase: MM221_03905, MM221_07485.
(4) L-Homoserine => O-Phospho-L-homoserine. ATP + L-Homoserine <=> ADP + O-Phospho-L-homoserine (R01771, EC 2.7.1.39). Catalysed by homoserine kinase: thrB (MM221_07495).
(5) O-Phospho-L-homoserine => L-Threonine. O-Phospho-L-homoserine + H2O <=> L-Threonine + Orthophosphate (R01466, EC 4.2.3.1). Catalysed by threonine synthase: thrC (MM221_07490).

Reaction sequence 2:
(1) L-Aspartate => 4-Phospho-L-aspartate. Reaction R00480 (dapG, MM221_02825, MM221_07565), as in step 1 of reaction sequence 1.
(2) 4-Phospho-L-aspartate => L-Aspartate 4-semialdehyde. Reaction R02291 (asd), as in step 2 of reaction sequence 1.
(3) L-Aspartate 4-semialdehyde => L-2,4-Diaminobutanoate. L-Glutamate + L-Aspartate 4-semialdehyde <=> 2-Oxoglutarate + L-2,4-Diaminobutanoate (R06977, EC 2.6.1.76). Catalysed by diaminobutyrate-2-oxoglutarate transaminase: ectB (MM221_19990).
(4) L-2,4-Diaminobutanoate => N(gamma)-Acetyldiaminobutyrate. L-2,4-Diaminobutanoate + Acetyl-CoA <=> N(gamma)-Acetyldiaminobutyrate + CoA (R06978, EC 2.3.1.178). Catalysed by L-2,4-diaminobutyric acid acetyltransferase: ectA (MM221_19985).
(5) N(gamma)-Acetyldiaminobutyrate => Ectoine. N(gamma)-Acetyldiaminobutyrate <=> H2O + Ectoine (R06979, EC 4.2.1.108). Catalysed by L-ectoine synthase: MM221_19995.

Reaction sequence 3:
(1) 3-Phospho-D-glycerate <=> 3-Phosphonooxypyruvate. 3-Phospho-D-glycerate + NAD+ <=> 3-Phosphonooxypyruvate + NADH + H+ (R01513, EC 1.1.1.95). Catalysed by D-3-phosphoglycerate dehydrogenase / 2-oxoglutarate reductase: serA (MM221_18895).
(2) 3-Phosphonooxypyruvate <=> O-Phospho-L-serine. O-Phospho-L-serine + 2-Oxoglutarate <=> 3-Phosphonooxypyruvate + L-Glutamate (R04173, EC 2.6.1.52). Catalysed by phosphoserine aminotransferase: serC (MM221_16865).
(3) O-Phospho-L-serine => L-Serine. O-Phospho-L-serine + H2O <=> L-Serine + Orthophosphate (R00582, EC 3.1.3.3). Catalysed by phosphoserine phosphatase: MM221_03855.

Reaction sequence 4:
(1) Choline => Betaine aldehyde. Choline + Acceptor <=> Betaine aldehyde + Reduced acceptor (R01025, EC 1.1.99.1). Catalysed by choline dehydrogenase: betA (MM221_13000).
(2) Betaine aldehyde => Betaine. Betaine aldehyde + NAD+ + H2O <=> Betaine + NADH + 2 H+ (R02565, EC 1.2.1.8). Catalysed by betaine-aldehyde dehydrogenase: betB (MM221_13005). Alternatively: Betaine aldehyde + NADP+ + H2O <=> Betaine + NADPH + 2 H+ (R02566, EC 1.2.1.8). Catalysed by betaine-aldehyde dehydrogenase: betB.

Reaction sequence 5:
(1) Glycine + Lipoylprotein <=> [Protein]-S8-aminomethyldihydrolipoyllysine + CO2 (R03425, EC 1.4.4.2). Catalysed by glycine cleavage system P protein (glycine dehydrogenase) subunit 1: gcvPA (MM221_18175); glycine cleavage system P protein (glycine dehydrogenase) subunit 2: gcvPB (MM221_18180).
(2) [Protein]-S8-aminomethyldihydrolipoyllysine + Tetrahydrofolate <=> Dihydrolipoylprotein + 5,10-Methylenetetrahydrofolate + Ammonia (R04125, EC 2.1.2.10). Catalysed by glycine cleavage system T protein (aminomethyltransferase): gcvT (MM221_18170).
(3) Dihydrolipoylprotein => Lipoylprotein. Dihydrolipoylprotein + NAD+ <=> Lipoylprotein + NADH + H+ (R03815, EC 1.8.1.4). Catalysed by dihydrolipoyl dehydrogenase: lpdA (MM221_01185), lpdA (MM221_10225), lpdA (MM221_18415).
(4) From the substrate of step 2: Glycine + Tetrahydrofolate => Ammonia + 5,10-Methylenetetrahydrofolate. Glycine + Tetrahydrofolate + NAD+ <=> 5,10-Methylenetetrahydrofolate + Ammonia + CO2 + NADH + H+ (R01221, EC 1.4.1.27). Catalysed by glycine cleavage system P protein (glycine dehydrogenase) subunit 1: gcvPA; glycine cleavage system P protein (glycine dehydrogenase) subunit 2: gcvPB; dihydrolipoyl dehydrogenase: lpdA; glycine cleavage system T protein (aminomethyltransferase): gcvT; glycine cleavage system H protein: gcvH (MM221_04870).

Further reactions:
* Glycine <=> L-Serine. 5,10-Methylenetetrahydrofolate + Glycine + H2O <=> Tetrahydrofolate + L-Serine (R00945, EC 2.1.2.1). Catalysed by glycine hydroxymethyltransferase: MM221_06870.
* L-Serine => Pyruvate. L-Serine <=> Pyruvate + Ammonia (R00220, EC 4.3.1.17, 4.3.1.19). Catalysed by L-serine dehydratase: sdaAA (MM221_00620), sdaAB (MM221_00625); threonine dehydratase: ilvA (MM221_19935).
* Ectoine => N(alpha)-Acetyl-L-2,4-diaminobutyrate. Ectoine + H2O <=> N(alpha)-Acetyl-L-2,4-diaminobutyrate (R09800, EC 3.5.4.44). Catalysed by ectoine hydrolase: MM221_03915.
* L-Cystathionine <=> L-Cysteine. L-Cystathionine + H2O <=> L-Cysteine + Ammonia + 2-Oxobutanoate (R01001, EC 4.4.1.1). Catalysed by cystathionine gamma-lyase / homocysteine desulfhydrase: MM221_11375.
* Ectoine => 5-Hydroxyectoine. Ectoine + 2-Oxoglutarate + Oxygen <=> 5-Hydroxyectoine + Succinate + CO2 (R08050, EC 1.14.11.55). Catalysed by ectoine hydroxylase: thpD (MM221_13810).
* 5-Hydroxyectoine <=> (2S,3S)-2-Acetamido-3-hydroxy-4-aminobutyrate. 5-Hydroxyectoine + H2O <=> (2S,3S)-2-Acetamido-3-hydroxy-4-aminobutyrate (R13638, EC 3.5.4.44). Catalysed by ectoine hydrolase: MM221_03915.
* L-Threonine <=> Glycine. L-Threonine <=> Glycine + Acetaldehyde (R00751, EC 4.1.2.48). Catalysed by threonine aldolase: ltaE (MM221_03525).
* Glycine <=> L-Allothreonine. L-Allothreonine <=> Glycine + Acetaldehyde (R06171, EC 4.1.2.48). Catalysed by threonine aldolase: ltaE.
* L-Threonine => 2-Oxobutanoate. L-Threonine <=> 2-Oxobutanoate + Ammonia (R00996, EC 4.3.1.19). Catalysed by threonine dehydratase: ilvA.
* L-Serine <=> D-Serine (R00589, EC 5.1.1.10). Catalysed by amino-acid racemase: MM221_11030.
* L-Serine => Phosphatidylserine. CDP-diacylglycerol + L-Serine <=> CMP + Phosphatidylserine (R01800, EC 2.7.8.8). Catalysed by CDP-diacylglycerol---serine O-phosphatidyltransferase: pssA (MM221_17465), pssA (MM221_20505).
* L-Serine => L-Tryptophan. L-Serine + Indoleglycerol phosphate <=> L-Tryptophan + D-Glyceraldehyde 3-phosphate + H2O (R02722, EC 4.2.1.20). Catalysed by tryptophan synthase alpha chain: trpA (MM221_19155); tryptophan synthase beta chain: trpB (MM221_19150).
* D-Glycerate => 2-Phospho-D-glycerate. D-Glycerate + ATP <=> 2-Phospho-D-glycerate + ADP (R08572, EC 2.7.1.165). Catalysed by glycerate 2-kinase: MM221_14900.
* 2-Phospho-D-glycerate <=> 3-Phospho-D-glycerate (R01518, EC 5.4.2.12). Catalysed by 2,3-bisphosphoglycerate-independent phosphoglycerate mutase: gpmI (MM221_05245).

Compounds on the reference map, across all species:
CO2; Ammonia; Pyruvate; Glycine; Glyoxylate; L-Aspartate; L-Serine; L-Tryptophan; L-Cysteine; Tetrahydrofolate; 2-Oxobutanoate; Choline; 5,10-Methylenetetrahydrofolate; Hydroxypyruvate; L-Threonine; 3-Phospho-D-glycerate; Sarcosine; D-Glycerate; L-Homoserine; Creatine; 5-Aminolevulinate; L-Aspartate 4-semialdehyde; Methylglyoxal; Betaine aldehyde; Guanidinoacetate; 2-Phospho-D-glycerate; Betaine; D-Serine; 1,3-Diaminopropane; O-Phospho-L-serine; N,N-Dimethylglycine; O-Phospho-L-homoserine; [Protein]-S8-aminomethyldihydrolipoyllysine; Aminoacetone; Lipoylprotein; L-Cystathionine; Phosphatidylserine; Dihydrolipoylprotein; 4-Phospho-L-aspartate; (R)-1-Aminopropan-2-ol; 3-Phosphonooxypyruvate; L-2,4-Diaminobutanoate; L-2-Amino-3-oxobutanoic acid; L-Allothreonine; Ectoine; N(gamma)-Acetyldiaminobutyrate; 5-Hydroxyectoine; N(alpha)-Acetyl-L-2,4-diaminobutyrate; (2S,3S)-2-Acetamido-3-hydroxy-4-aminobutyrate; 4-Amino-L-allothreonine

The pathway described above: Glycine, serine and threonine metabolism - Salipaludibacillus sp. LMS25
KEGG pathway slms00260
Class: Metabolism > Amino acid metabolism

Serine is derived from 3-phospho-D-glycerate, an intermediate of glycolysis, and glycine is derived from serine. Threonine is an essential amino acid, which animals cannot synthesize. In bacteria and plants, threonine is derived from aspartate.

Modules complete in this genome:
* Serine biosynthesis, glycerate-3P => serine (M00020)
* Ectoine biosynthesis, aspartate => ectoine (M00033)
* Threonine biosynthesis, aspartate => homoserine => threonine (M00018)
* Betaine biosynthesis, choline => betaine (M00555)
* Glycine cleavage system (M00621)

Related pathways:
* Glycolysis / Gluconeogenesis; Citrate cycle (TCA cycle); Purine metabolism; Alanine, aspartate and glutamate metabolism; Cysteine and methionine metabolism; Valine, leucine and isoleucine biosynthesis; Lysine biosynthesis; Arginine and proline metabolism; Cyanoamino acid metabolism; D-Amino acid metabolism; Glycerophospholipid metabolism; Sphingolipid metabolism; Pyruvate metabolism; Glyoxylate and dicarboxylate metabolism; Propanoate metabolism; Methane metabolism; Porphyrin metabolism; Sulfur metabolism
